Chorismate biosynthesis in Catellatospora coxensis

Class: Metabolic intermediate biosynthesis. Proteins placed by automatic annotation (unreviewed entries).

Sub-pathway: chorismate from D-erythrose 4-phosphate and phosphoenolpyruvate
Step 1 of 7: 3-deoxy-7-phosphoheptulonate synthase (EC 2.5.1.54). Genes: aroF (Cco03nite_01720, A0A8J3KP66), Cco03nite_30030 (A0A8J3P7E2)
  D-erythrose 4-phosphate + phosphoenolpyruvate + H2O = 7-phospho-2-dehydro-3-deoxy-D-arabino-heptonate + phosphate [RHEA:14717]
Step 2 of 7: 3-dehydroquinate synthase (EC 4.2.3.4). Genes: aroB (Cco03nite_13930, A0A8J3KR41)
  7-phospho-2-dehydro-3-deoxy-D-arabino-heptonate = 3-dehydroquinate + phosphate [RHEA:21968]
Step 3 of 7: 3-dehydroquinate dehydratase (EC 4.2.1.10). Genes: aroQ (Cco03nite_13940, A0A8J3KTC3)
  3-dehydroquinate = 3-dehydroshikimate + H2O [RHEA:21096]
Step 5 of 7: shikimate kinase (EC 2.7.1.71). Genes: aroK (Cco03nite_13920, A0A8J3KKF8)
  shikimate + ATP = 3-phosphoshikimate + ADP + H(+) [RHEA:13121]
Step 6 of 7: 3-phosphoshikimate 1-carboxyvinyltransferase (EC 2.5.1.19). Genes: aroA (Cco03nite_65000, A0A8J3KZN2), aroA1 (Cco03nite_81630, A0A8J3PCK2)
  3-phosphoshikimate + phosphoenolpyruvate = 5-O-(1-carboxyvinyl)-3-phosphoshikimate + phosphate [RHEA:21256]
Step 7 of 7: chorismate synthase (EC 4.2.3.5). Genes: aroC (Cco03nite_13910, A0A8J3P7I9)
  5-O-(1-carboxyvinyl)-3-phosphoshikimate = chorismate + phosphate [RHEA:21020]
